# Protein homeostasis > proteolysis > metallopeptidase activities > FtsH endopeptidase activities

Organism: Eragrostis curvula
Source: MapMan bin assignment (PLAZA 5.0)

Protein homeostasis > proteolysis > metallopeptidase activities > FtsH endopeptidase activities > FtsH mitochondrial protease complexes (9):
EJB05_16036, EJB05_17806, EJB05_18721, EJB05_18734, EJB05_35841, EJB05_37606, EJB05_51244, EJB05_52601, EJB05_55659

Protein homeostasis > proteolysis > metallopeptidase activities > FtsH endopeptidase activities > FtsH plastidial protease complexes (5):
EJB05_20557, EJB05_46193, EJB05_40894, EJB05_45552, EJB05_41888

Identifier: 19.4.5.8
Parent bin: Protein homeostasis > proteolysis > metallopeptidase activities
Child terms with annotated genes: Protein homeostasis > proteolysis > metallopeptidase activities > FtsH endopeptidase activities > FtsH mitochondrial protease complexes (9); Protein homeostasis > proteolysis > metallopeptidase activities > FtsH endopeptidase activities > FtsH plastidial protease complexes (5)
